Organism: Homo sapiens

Components:
TSHB (Thyrotropin subunit beta, UniProt P01222)
SP3 (Transcription factor Sp3, UniProt Q02447)
FNDC8 (Fibronectin type III domain-containing protein 8, UniProt Q8TC99)

hu.MAP: huMAP3_15337.1
Evidence: machine learning method evidence used in automatic assertion (ECO:0008004)

Complex: Predicted complex FNDC8-SP3-TSHB
Complex Portal accession: CPX-13275